# Isoquinoline alkaloid biosynthesis - Momordica charantia (bitter melon)
KEGG pathway mcha00950
Organism: Momordica charantia (bitter melon) (Eukaryotes > Plants > Eudicots > Cucumber family)
Derived from the reference map by orthology, which does not show that the pathway is active here.
Class: Metabolism > Biosynthesis of other secondary metabolites

Isoquinoline alkaloids are tyrosine-derived plant alkaloids with an isoquinoline skeleton. Among them benzylisoquinoline alkaloids form an important group with potent pharmacological activity, including analgesic compounds of morphine and codeine, and anti-infective agents of berberine, palmatine, and magnoflorine. Biosynthesis of isoquinoline alkaloids proceeds via decarboxylation of tyrosine or DOPA to yield dopamine, which together with 4-hydroxyphenylacetaldehyde, an aldehyde derived from tyrosine, is converted to reticuline, an important precursor of various benzylisoquinoline alkaloids.

## Reactions
  Dopamine => 3,4-Dihydroxyphenylacetaldehyde. Dopamine + H2O + Oxygen <=> 3,4-Dihydroxyphenylacetaldehyde + Ammonia + Hydrogen peroxide (R04300, EC 1.4.3.21). Catalysed by primary-amine oxidase: 111006817, 111009573, AO1 (111009785), 111025981, 111026010.
  L-Tyrosine => 3,4-Dihydroxy-L-phenylalanine. Oxygen + 2 L-Tyrosine <=> 2 3,4-Dihydroxy-L-phenylalanine (R00031, EC 1.10.3.1). Catalysed by polyphenol oxidase: 111010634, 111010674.
  3,4-Dihydroxy-L-phenylalanine => Dopamine. 3,4-Dihydroxy-L-phenylalanine <=> Dopamine + CO2 (R02080, EC 4.1.1.28). Catalysed by aromatic-L-amino-acid/L-tryptophan decarboxylase: AAS (111022679).
  L-Tyrosine => 3-(4-Hydroxyphenyl)pyruvate. L-Tyrosine + 2-Oxoglutarate <=> 3-(4-Hydroxyphenyl)pyruvate + L-Glutamate (R00734, EC 2.6.1.1, 2.6.1.5). Catalysed by aspartate aminotransferase, chloroplastic: ASP5 (111004798); tyrosine aminotransferase: TAT7 (111010585), 111017967, 111017981; aspartate aminotransferase, cytoplasmic: ASP3 (111005162); aspartate aminotransferase, mitochondrial: 111013883, ASP1 (111016746); bifunctional aspartate aminotransferase and glutamate/aspartate-prephenate aminotransferase: AAT (111008458).
  L-Tyrosine => Tyramine. L-Tyrosine <=> Tyramine + CO2 (R00736, EC 4.1.1.28). Catalysed by aromatic-L-amino-acid/L-tryptophan decarboxylase: AAS.

## Compounds on the reference map, across all species
L-Tyrosine; 3,4-Dihydroxy-L-phenylalanine; Tyramine; Berberine; 4-Coumarate; 3-(4-Hydroxyphenyl)pyruvate; Morphine; Morphinone; Columbamine; Secologanin; (S)-Reticuline; (S)-Scoulerine; Allocryptopine; Tetrahydropalmatine; (S)-cis-N-Methylcanadine; (S)-Norlaudanosoline; (S)-Canadine; Dopamine; 4-Hydroxyphenylacetaldehyde; 3,4-Dihydroxyphenylacetaldehyde; Isocorypalmine; (S)-Cheilanthifoline; Stylopine; (S)-N-Methylcoclaurine; Berbamunine; (R)-Reticuline; Salutaridine; Protopine; 6-Hydroxyprotopine; Dihydrosanguinarine; 12-Hydroxydihydrochelirubine; Dihydrochelirubine; 3'-Hydroxy-N-methyl-(S)-coclaurine; Salutaridinol; (R)-N-Methylcoclaurine; 10-Hydroxydihydrosanguinarine; Palmatine; Dihydromacarpine; 7-O-Acetylsalutaridinol; (S)-Norcoclaurine; (S)-Coclaurine; Sanguinarine; (S)-cis-N-Methylstylopine; Macarpine; 1,2-Dehydroreticuline; Codeinone; Neopinone; Thebaine; Codeine; Oripavine; Chelirubine; Guattegaumerine; 2'-Norberbamunine; (R)-Norreticuline; (S)-6-O-Methylnorlaudanosoline; (S)-Nororientaline; (S)-Norreticuline; Papaverine; Mescaline; Deacetylisoipecoside; Deacetylipecoside; Tubocurarine; Colchicine; Caranine; Galanthamine; Haemanthamine; Lycorine; Tubulosine; Alangimarckine; Alangiside; Ankorine; Cephaeline; Emetine; Ipecoside; (S)-Isoboldine; Magnoflorine; alpha-Narcotine; Narcotoline; (+)-Tetrandrine; Demecolcine; Demethylalangiside; Demethylisoalangiside; Isoalangiside; Protoemetine; Deoxytubulosine; (R)-Canadine; Crinine; Norgalanthamine; (-)-8-Demethylmaritidine; Vittatine; Anhalamine; Corydaline; 3,4-Dihydroxybenzaldehyde; Norbelladine; 4'-O-Methylnorbelladine; N-Demethylnarwedine; Anhalonidine; Anhalonine; 4-Hydroxydihydrocinnamaldehyde; (S)-Autumnaline; Isoandrocymbine; O-Methylandrocymbine; N-Formyldemecolcine; Deacetylcolchicine; Floramultine; Kreysigine; (S)-Corytuberine; Laudanine; Narcotine hemiacetal; Papaveroxine; (4aS,10bR)-Noroxomaritidine; (4aR,10bS)-Noroxomaritidine; 6-O-Methyldeacetylisoipecoside; 6-O-Methyl-N-deacetylisoipecoside aglycon; 7'-O-Demethylcephaeline; (S)-1-Hydroxy-cis-N-methylcanadine; (13S,14R)-1,13-Dihydroxy-cis-N-methylcanadine; (13S,14R)-13-O-Acetyl-1-hydroxy-cis-N-methylcanadine; (13S,14R)-13-O-Acetyl-1,8-dihydroxy-cis-N-methylcanadine; 4'-O-Desmethyl-3-O-acetylpapaveroxine; 3-O-Acetylpapaveroxine; 4'-O-Desmethylpapaveroxine; Narcotoline hemiacetal; (S)-Norlaudanine; (S)-Tetrahydropapaverine; Noroxopluviine; Norcraugsodine; (4aR,10bS)-Normaritidine; Elwesine; Maritinamine; Ipecoside aglycone

## Related pathways
  Tyrosine metabolism; Phenylalanine metabolism; Phenylalanine, tyrosine and tryptophan biosynthesis; Monoterpenoid biosynthesis
